# Amino acid metabolism > degradation > branched-chain amino acid

Organism: Oryza brachyantha
Source: MapMan bin assignment (PLAZA 5.0)

Amino acid metabolism > degradation > branched-chain amino acid > branched-chain aminotransferase (BCAT) (4):
OB03G19560, LOC102707583, OB03G10480, LOC102712203

Amino acid metabolism > degradation > branched-chain amino acid > branched-chain alpha-keto acid dehydrogenase complex (4):
OB12G14810, OB01G22920, LOC102707264, OB01G23500

Amino acid metabolism > degradation > branched-chain amino acid > isovaleryl-CoA-dehydrogenase (IVDH) (1):
LOC102702468

Amino acid metabolism > degradation > branched-chain amino acid > 3-hydroxyisobutyryl-CoA hydrolase (CHY) (2):
LOC102720270, OB10G25120

Amino acid metabolism > degradation > branched-chain amino acid > leucine (8):
LOC102714411, LOC102715642, LOC102715915, LOC102721217, OB0044G10230, OB01G20870, OB08G22580, OB12G24960

Amino acid metabolism > degradation > branched-chain amino acid > valine (2):
LOC102710422, LOC102711538

Amino acid metabolism > degradation > branched-chain amino acid > isoleucine (1):
- LOC102711538 (probable 3-hydroxyisobutyrate dehydrogenase, mitochondrial)

Amino acid metabolism > degradation > branched-chain amino acid > acyl-CoA dehydrogenase oxidation (3):
LOC102702880, OB04G12470, LOC102722387

Identifier: 4.2.7
Parent bin: Amino acid metabolism > degradation
Child terms with annotated genes: Amino acid metabolism > degradation > branched-chain amino acid > branched-chain aminotransferase (BCAT) (4); Amino acid metabolism > degradation > branched-chain amino acid > branched-chain alpha-keto acid dehydrogenase complex (4); Amino acid metabolism > degradation > branched-chain amino acid > isovaleryl-CoA-dehydrogenase (IVDH) (1); Amino acid metabolism > degradation > branched-chain amino acid > 3-hydroxyisobutyryl-CoA hydrolase (CHY) (2); Amino acid metabolism > degradation > branched-chain amino acid > leucine (8); Amino acid metabolism > degradation > branched-chain amino acid > valine (2); Amino acid metabolism > degradation > branched-chain amino acid > isoleucine (1); Amino acid metabolism > degradation > branched-chain amino acid > acyl-CoA dehydrogenase oxidation (3)
